# Lipid metabolism > lipid trafficking > endoplasmic reticulum-plasma membrane lipid transfer > lipid transfer protein (ORP3a)

Organism: Acer truncatum
Source: MapMan bin assignment (PLAZA 5.0)

Genes assigned to this bin (2):
- Atru.chr3.3948
- Atru.chr8.1986

Identifier: 5.8.1.1
Parent bin: Lipid metabolism > lipid trafficking > endoplasmic reticulum-plasma membrane lipid transfer
